# Collecting duct acid secretion - Nomascus leucogenys (northern white-cheeked gibbon)
KEGG pathway nle04966
Organism: Nomascus leucogenys (northern white-cheeked gibbon) (Eukaryotes > Animals > Mammals > Primates)
Projected from a reference pathway through KEGG orthologs, so not all of it need apply to this organism.
Class: Organismal Systems > Excretory system

Genes:
  ATP4A (100593416): potassium-transporting ATPase alpha chain 1 isoform X1 [K01542; EC 7.2.2.19]
  ATP4B (100603851): potassium-transporting ATPase subunit beta [K01543; EC 7.2.2.19]
  ATP6V1A (100591065): V-type proton ATPase catalytic subunit A [K02145; EC 7.1.2.2]
  ATP6V0D2 (100580060): V-type proton ATPase subunit d 2 [K02146]
  ATP6V0D1 (100583598): V-type proton ATPase subunit d 1 [K02146]
  ATP6V1B1 (100581139): V-type proton ATPase subunit B, kidney isoform [K02147]
  ATP6V1B2 (100589839): V-type proton ATPase subunit B, brain isoform [K02147]
  ATP6V1C2 (100592578): V-type proton ATPase subunit C 2 isoform X1 [K02148]
  ATP6V1C1 (100602458): V-type proton ATPase subunit C 1 [K02148]
  ATP6V1D (100587148): V-type proton ATPase subunit D [K02149]
  ATP6V1E1 (100593410): V-type proton ATPase subunit E 1 [K02150]
  ATP6V1E2 (100607588): V-type proton ATPase subunit E 2 [K02150]
  ATP6V1F (100595027): V-type proton ATPase subunit F isoform X1 [K02151]
  ATP6V1G2 (100581626): V-type proton ATPase subunit G 2 [K02152]
  ATP6V1G1 (100596071): V-type proton ATPase subunit G 1 [K02152]
  ATP6V1G3 (100605208): V-type proton ATPase subunit G 3 isoform X2 [K02152]
  100590961: V-type proton ATPase subunit e 2 [K02153]
  ATP6V0E1 (100592479): V-type proton ATPase subunit e 1 [K02153]
  TCIRG1 (100583652): V-type proton ATPase 116 kDa subunit a isoform X1 [K02154]
  ATP6V0A4 (100598544): V-type proton ATPase 116 kDa subunit a [K02154]
  ATP6V0A2 (100598741): V-type proton ATPase 116 kDa subunit a isoform X1 [K02154]
  ATP6V0A1 (100603157): V-type proton ATPase 116 kDa subunit a isoform X1 [K02154]
  ATP6V0C (100581942): V-type proton ATPase 16 kDa proteolipid subunit [K02155]
  101178102: V-type proton ATPase 16 kDa proteolipid subunit-like [K02155]
  100590605: chloride channel Kb [K05018]
  SLC4A1 (100579389): band 3 anion transport protein [K06573]
  SLC12A7 (100598558): solute carrier family 12 member 7 [K13627]
  CA2 (100597559): carbonic anhydrase 2 [K18245; EC 4.2.1.1]
